Molybdopterin biosynthesis in Phyllostomus discolor

Class: Cofactor biosynthesis. Proteins placed by automatic annotation (unreviewed entries).

Member: molybdopterin synthase (EC 2.8.1.12). Genes: MOCS2 (A0A6J2MYJ9)
  2 [molybdopterin-synthase sulfur-carrier protein]-C-terminal-Gly-aminoethanethioate + cyclic pyranopterin phosphate + H2O = molybdopterin + 2 [molybdopterin-synthase sulfur-carrier protein]-C-terminal Gly-Gly + 2 H(+) [RHEA:26333]
Member: molybdopterin molybdotransferase (EC 2.10.1.1); molybdopterin adenylyltransferase (EC 2.7.7.75). Genes: GPHN (A0A6J2L995)
  adenylyl-molybdopterin + molybdate = Mo-molybdopterin + AMP + H(+) [RHEA:35047]
  molybdopterin + ATP + H(+) = adenylyl-molybdopterin + diphosphate [RHEA:31331]
Member: molybdopterin-synthase adenylyltransferase (EC 2.7.7.80); molybdopterin synthase sulfurtransferase (EC 2.8.1.11). Genes: MOCS3 (A0A6J2MPJ1)
  [molybdopterin-synthase sulfur-carrier protein]-C-terminal Gly-Gly + ATP + H(+) = [molybdopterin-synthase sulfur-carrier protein]-C-terminal Gly-Gly-AMP + diphosphate [RHEA:43616]
  [molybdopterin-synthase sulfur-carrier protein]-C-terminal Gly-Gly-AMP + S-sulfanyl-L-cysteinyl-[cysteine desulfurase] + AH2 = [molybdopterin-synthase sulfur-carrier protein]-C-terminal-Gly-aminoethanethioate + L-cysteinyl-[cysteine desulfurase] + A + AMP + 2 H(+) [RHEA:48612]
Member: cyclic pyranopterin monophosphate synthase (EC 4.6.1.17); GTP 3',8-cyclase (EC 4.1.99.22). Genes: MOCS1 (A0A6J2LCW4)
  (8S)-3',8-cyclo-7,8-dihydroguanosine 5'-triphosphate = cyclic pyranopterin phosphate + diphosphate [RHEA:49580]
  GTP + AH2 + S-adenosyl-L-methionine = (8S)-3',8-cyclo-7,8-dihydroguanosine 5'-triphosphate + 5'-deoxyadenosine + L-methionine + A + H(+) [RHEA:49576]
